Thiamine diphosphate biosynthesis in Senegalimassilia faecalis

Class: Cofactor biosynthesis. Proteins placed by automatic annotation (unreviewed entries).

Sub-pathway: 4-amino-2-methyl-5-diphosphomethylpyrimidine from 5-amino-1-(5-phospho-D-ribosyl)imidazole
Step 2 of 3: hydroxymethylpyrimidine kinase (EC 2.7.1.49); phosphooxymethylpyrimidine kinase (EC 2.7.4.7). Genes: thiD (ET524_01530, A0A4V1QTQ8)
  4-amino-5-hydroxymethyl-2-methylpyrimidine + ATP = 4-amino-2-methyl-5-(phosphooxymethyl)pyrimidine + ADP + H(+) [RHEA:23096]
  4-amino-2-methyl-5-(phosphooxymethyl)pyrimidine + ATP = 4-amino-2-methyl-5-(diphosphooxymethyl)pyrimidine + ADP [RHEA:19893]

Sub-pathway: 4-methyl-5-(2-phosphoethyl)-thiazole from 5-(2-hydroxyethyl)-4-methylthiazole
Step 1 of 1: hydroxyethylthiazole kinase (EC 2.7.1.50). Genes: thiM (ET524_06305, A0A4Q2K1J1)
  5-(2-hydroxyethyl)-4-methylthiazole + ATP = 4-methyl-5-(2-phosphooxyethyl)-thiazole + ADP + H(+) [RHEA:24212]

Sub-pathway: thiamine phosphate from 4-amino-2-methyl-5-diphosphomethylpyrimidine and 4-methyl-5-(2-phosphoethyl)-thiazole
Step 1 of 1: thiamine phosphate synthase (EC 2.5.1.3). Genes: thiE (ET524_06315, A0A4Q2K4B5)
  2-(2-carboxy-4-methylthiazol-5-yl)ethyl phosphate + 4-amino-2-methyl-5-(diphosphooxymethyl)pyrimidine + 2 H(+) = thiamine phosphate + CO2 + diphosphate [RHEA:47848]
  2-[(2R,5Z)-2-carboxy-4-methylthiazol-5(2H)-ylidene]ethyl phosphate + 4-amino-2-methyl-5-(diphosphooxymethyl)pyrimidine + 2 H(+) = thiamine phosphate + CO2 + diphosphate [RHEA:47844]
  4-methyl-5-(2-phosphooxyethyl)-thiazole + 4-amino-2-methyl-5-(diphosphooxymethyl)pyrimidine + H(+) = thiamine phosphate + diphosphate [RHEA:22328]

Not placed at a step:
Member: tRNA uracil 4-sulfurtransferase (EC 2.8.1.4). Genes: thiI (ET524_00700, A0A4Q2K1U8)
  [ThiI sulfur-carrier protein]-S-sulfanyl-L-cysteine + a uridine in tRNA + 2 reduced [2Fe-2S]-[ferredoxin] + ATP + H(+) = [ThiI sulfur-carrier protein]-L-cysteine + a 4-thiouridine in tRNA + 2 oxidized [2Fe-2S]-[ferredoxin] + AMP + diphosphate [RHEA:24176]
  [ThiS sulfur-carrier protein]-C-terminal Gly-Gly-AMP + S-sulfanyl-L-cysteinyl-[cysteine desulfurase] + AH2 = [ThiS sulfur-carrier protein]-C-terminal-Gly-aminoethanethioate + L-cysteinyl-[cysteine desulfurase] + A + AMP + 2 H(+) [RHEA:43340]
Member: phosphomethylpyrimidine synthase (EC 4.1.99.17). Genes: thiC (ET524_01535, A0A4Q2JZ23)
  5-amino-1-(5-phospho-beta-D-ribosyl)imidazole + S-adenosyl-L-methionine = 4-amino-2-methyl-5-(phosphooxymethyl)pyrimidine + CO + 5'-deoxyadenosine + formate + L-methionine + 3 H(+) [RHEA:24840]
